L-leucine biosynthesis in Morganella morganii subsp. morganii KT

Class: Amino-acid biosynthesis. Proteins placed by automatic annotation (unreviewed entries).

Sub-pathway: L-leucine from 3-methyl-2-oxobutanoate
Step 1 of 4: 2-isopropylmalate synthase (EC 2.3.3.13). Genes: leuA (MU9_3073, J7TAV5)
  3-methyl-2-oxobutanoate + acetyl-CoA + H2O = (2S)-2-isopropylmalate + CoA + H(+) [RHEA:21524]
Step 2 of 4: 3-isopropylmalate dehydratase (EC 4.2.1.33). Genes: leuD (MU9_3076, J7SJK6), leuC (MU9_3075, J7U313)
  (2R,3S)-3-isopropylmalate = (2S)-2-isopropylmalate [RHEA:32287]
Step 3 of 4: 3-isopropylmalate dehydrogenase (EC 1.1.1.85). Genes: leuB (MU9_3074, J7TW87)
  (2R,3S)-3-isopropylmalate + NAD(+) = 4-methyl-2-oxopentanoate + CO2 + NADH [RHEA:32271]
Step 4 of 4: branched-chain-amino-acid transaminase (EC 2.6.1.42). Genes: ilvE (MU9_265, J7TSU0)
  L-leucine + 2-oxoglutarate = 4-methyl-2-oxopentanoate + L-glutamate [RHEA:18321]
  L-isoleucine + 2-oxoglutarate = (S)-3-methyl-2-oxopentanoate + L-glutamate [RHEA:24801]
  L-valine + 2-oxoglutarate = 3-methyl-2-oxobutanoate + L-glutamate [RHEA:24813]
